A KEGG organism pathway
Organism: Mycoplasma mycoides subsp. mycoides izsam_mm5713 (Prokaryotes > Bacteria > Mycoplasmatota > Mycoplasma)
Derived from the reference map by orthology, which does not show that the pathway is active here.

[Genes]
- rpsB (mycmycITA_00644): Vegetative protein 209 [K02967]
- rpsC (mycmycITA_00781): 30S ribosomal protein S3 [K02982]
- rpsD (mycmycITA_00304): 30S ribosomal protein S4 [K02986]
- rpsE (mycmycITA_00770): 30S ribosomal protein S5 [K02988]
- rpsF (mycmycITA_00027): 30S ribosomal protein S6 [K02990]
- rpS7 (mycmycITA_00175): 30S ribosomal protein S7 [K02992]
- rpsH (mycmycITA_00773): 30S ribosomal protein S8 [K02994]
- rpsI (mycmycITA_00752): 30S ribosomal protein S9 [K02996]
- rpsJ (mycmycITA_00788): 30S ribosomal protein S10 [K02946]
- rpsK (mycmycITA_00762): 30S ribosomal protein S11 [K02948]
- rpsL (mycmycITA_00174): 30S ribosomal protein S12 [K02950]
- rpsM (mycmycITA_00763): 30S ribosomal protein S13 [K02952]
- rpsZ (mycmycITA_00774): 30S ribosomal protein S14 [K02954]
- rpsO (mycmycITA_00375): 30S ribosomal protein S15 [K02956]
- rpsP (mycmycITA_00463): 30S ribosomal protein S16 [K02959]
- rpsQ (mycmycITA_00778): 30S ribosomal protein S17 [K02961]
- rpsR (mycmycITA_00025): 30S ribosomal protein S18 [K02963]
- rpsS (mycmycITA_00783): 30S ribosomal protein S19 [K02965]
- rpsT (mycmycITA_00087): 30S ribosomal protein S20 [K02968]
- rpsU (mycmycITA_00575): 30S ribosomal protein S21 [K02970]
- rplA (mycmycITA_01049): 50S ribosomal protein L1 [K02863]
- rplB (mycmycITA_00784): 50S ribosomal protein L2 [K02886]
- rplC (mycmycITA_00787): 50S ribosomal protein L3 [K02906]
- rplD (mycmycITA_00786): 50S ribosomal protein L4 [K02926]
- rplE (mycmycITA_00775): 50S ribosomal protein L5 [K02931]
- rplF (mycmycITA_00772): 50S ribosomal protein L6 [K02933]
- rplL (mycmycITA_01062): 50S ribosomal protein L7/L12 [K02935]
- rplI (mycmycITA_01008): 50S ribosomal protein L9 [K02939]
- rplJ (mycmycITA_01061): 50S ribosomal protein L10 [K02864]
- rplK (mycmycITA_01048): 50S ribosomal protein L11 [K02867]
- rplM (mycmycITA_00753): 50S ribosomal protein L13 [K02871]
- rplN (mycmycITA_00777): 50S ribosomal protein L14 [K02874]
- rplO (mycmycITA_00769): 50S ribosomal protein L15 [K02876]
- rplP (mycmycITA_00780): 50S ribosomal protein L16 [K02878]
- rplQ (mycmycITA_00760): 50S ribosomal protein L17 [K02879]
- rplR (mycmycITA_00771): 50S ribosomal protein L18 [K02881]
- rplS (mycmycITA_00466): 50S ribosomal protein L19 [K02884]
- rplT (mycmycITA_00245): 50S ribosomal protein L20 [K02887]
- rplU (mycmycITA_00596): 50S ribosomal protein L21 [K02888]
- rplV (mycmycITA_00782): 50S ribosomal protein L22 [K02890]
- rplW (mycmycITA_00785): 50S ribosomal protein L23 [K02892]
- rplX (mycmycITA_00776): 50S ribosomal protein L24 [K02895]
- rpmA (mycmycITA_00594): 50S ribosomal protein L27 [K02899]
- rpmB (mycmycITA_00521): 50S ribosomal protein L28 [K02902]
- rpmC (mycmycITA_00779): 50S ribosomal protein L29 [K02904]
- rpmE (mycmycITA_00163): 50S ribosomal protein L31 [K02909]
- rpmF (mycmycITA_00627): 50S ribosomal protein L32 [K02911]
- l33 (mycmycITA_00599): 50S ribosomal protein L33 [K02913]
- rpmG (mycmycITA_01014): 50S ribosomal protein L33 [K02913]
- rpmH (mycmycITA_01099): 50S ribosomal protein L34 [K02914]
- rpmI (mycmycITA_00244): 50S ribosomal protein L35 [K02916]
- rpmJ (mycmycITA_00764): 50S ribosomal protein L36 [K02919]
- mycmycITA_01105: 16S ribosomal RNA [K01977]
- mycmycITA_01101: 23S ribosomal RNA [K01980]
- mycmycITA_01104: 23S ribosomal RNA [K01980]
- mycmycITA_01100: 5S ribosomal RNA [K01985]
- mycmycITA_01103: 5S ribosomal RNA [K01985]

The pathway described above: Ribosome - Mycoplasma mycoides subsp. mycoides izsam_mm5713
KEGG pathway mmyi03010
Class: Genetic Information Processing > Translation
